Organism: Sorghum bicolor
Source: MapMan bin assignment (PLAZA 5.0)

Genes assigned to this bin (2):
- LOC8070376 (UV radiation resistance-associated gene protein)
- LOC8064165 (UV radiation resistance-associated gene protein)

MapMan bin: Protein homeostasis > autophagy > nucleation complexes > complex-II component VPS38/UVRAG
Identifier: 19.3.2.6
Parent bin: Protein homeostasis > autophagy > nucleation complexes
